MapMan bin: Lipid metabolism > glycerolipid biosynthesis > phosphatidylcholine > CTP:phosphorylcholine cytidylyltransferase
Species: Helianthus annuus
Database: MapMan bin assignment (PLAZA 5.0)
Identifier: 5.2.5.3
Parent bin: Lipid metabolism > glycerolipid biosynthesis > phosphatidylcholine

Genes assigned to this bin (3):
- HanXRQChr08g0226441
- HanXRQChr14g0440111
- HanXRQChr16g0503511
